Pyruvate fermentation to lactate in Enterocloster lavalensis

Class: Fermentation. Proteins placed by automatic annotation (unreviewed entries).

Sub-pathway: (S)-lactate from pyruvate
Step 1 of 1: L-lactate dehydrogenase (EC 1.1.1.27). Genes: ldh (SAMN05216313_13422, A0A1I0JQL5)
  (S)-lactate + NAD(+) = pyruvate + NADH + H(+) [RHEA:23444]
